[NiFe] hydrogenase maturation in Kutzneria viridogrisea DSM 43870

Class: Protein modification. Proteins placed by automatic annotation (unreviewed entries).

Member. Genes: KALB_4153 (W5W981)
  C-terminal L-cysteinyl-[HypE protein] + carbamoyl phosphate + ATP + H2O = C-terminal S-carboxamide-L-cysteinyl-[HypE protein] + AMP + phosphate + diphosphate + H(+) [RHEA:55636]
